MapMan bin: Cell wall organisation > cell wall proteins > hydroxyproline-rich glycoprotein activities > arabinogalactan-protein activities > classical arabinogalactan protein
Species: Gossypium hirsutum
Database: MapMan bin assignment (PLAZA 5.0)
Identifier: 21.4.1.1.1
Parent bin: Cell wall organisation > cell wall proteins > hydroxyproline-rich glycoprotein activities > arabinogalactan-protein activities

Genes assigned to this bin (22):
- Gohir.A10G101770
- Gohir.D12G081100
- Gohir.D09G145800
- Gohir.A08G197600
- Gohir.A09G149900
- Gohir.D05G102200
- Gohir.D06G034100
- Gohir.A13G133000
- Gohir.D11G122900
- Gohir.A11G199900
- Gohir.D10G166000
- Gohir.A03G175600
- Gohir.D02G199300
- Gohir.A08G072500
- Gohir.D03G134100
- Gohir.A05G102500
- Gohir.A03G034200
- Gohir.D08G080500
- Gohir.A06G033200
- Gohir.A11G118000
- Gohir.D13G225200
- Gohir.D08G214800
